Organism: Labedaea rhizosphaerae. Proteins placed by automatic annotation (unreviewed entries).

Sub-pathway: dimethylallyl diphosphate from (2E)-4-hydroxy-3-methylbutenyl diphosphate
Step 1 of 1: 4-hydroxy-3-methylbut-2-enyl diphosphate reductase (EC 1.17.7.4). Genes: ispH (EV186_104621, A0A4R6SAS3)
  isopentenyl diphosphate + 2 oxidized [2Fe-2S]-[ferredoxin] + H2O = (2E)-4-hydroxy-3-methylbut-2-enyl diphosphate + 2 reduced [2Fe-2S]-[ferredoxin] + 2 H(+) [RHEA:24488]
  dimethylallyl diphosphate + 2 oxidized [2Fe-2S]-[ferredoxin] + H2O = (2E)-4-hydroxy-3-methylbut-2-enyl diphosphate + 2 reduced [2Fe-2S]-[ferredoxin] + 2 H(+) [RHEA:24825]
Step 1 of 1: 4-hydroxy-3-methylbut-2-enyl diphosphate reductase (EC 1.17.7.4). Genes: ispH (EV186_101123, A0A4R6SK04)
  dimethylallyl diphosphate + 2 oxidized [2Fe-2S]-[ferredoxin] + H2O = (2E)-4-hydroxy-3-methylbut-2-enyl diphosphate + 2 reduced [2Fe-2S]-[ferredoxin] + 2 H(+) [RHEA:24825]
  isopentenyl diphosphate + 2 oxidized [2Fe-2S]-[ferredoxin] + H2O = (2E)-4-hydroxy-3-methylbut-2-enyl diphosphate + 2 reduced [2Fe-2S]-[ferredoxin] + 2 H(+) [RHEA:24488]

Sub-pathway: dimethylallyl diphosphate from isopentenyl diphosphate
Step 1 of 1: isopentenyl-diphosphate Delta-isomerase (EC 5.3.3.2). Genes: idi (EV186_111132, A0A4R6RV81), idi (EV186_1031024, A0A4R6SEA6)
  isopentenyl diphosphate = dimethylallyl diphosphate [RHEA:23284]

Pathway: dimethylallyl diphosphate biosynthesis (isoprenoid biosynthesis) in Labedaea rhizosphaerae.
